# Phytohormone action > gibberellin > modification and degradation > gibberellin 2-oxidase (Ga2-Ox)

Organism: Coffea canephora
Source: MapMan bin assignment (PLAZA 5.0)

Genes assigned to this bin (4):
- Cc00_g30400
- Cc05_g10350
- Cc01_g21980
- Cc00_g09870

Identifier: 11.6.3.4
Parent bin: Phytohormone action > gibberellin > modification and degradation
